Thyroid hormone biosynthesis in Balaenoptera physalus

Class: Hormone biosynthesis. Proteins placed by automatic annotation (unreviewed entries).

Member: NAD(P)H oxidase (H2O2-forming) (EC 1.6.3.1). Genes: E2I00_011336 (A0A6A1QDP1)
  NADPH + O2 + H(+) = H2O2 + NADP(+) [RHEA:11260]
  NADH + O2 + H(+) = H2O2 + NAD(+) [RHEA:11264]
